# Chloroalkane and chloroalkene degradation - Candidatus Lucifugimonas marina
KEGG pathway lmaj00625
Organism: Candidatus Lucifugimonas marina (Prokaryotes > Bacteria > Chloroflexota > Lucifugimonas)
Derived from the reference map by orthology, which does not show that the pathway is active here.
Only part of this genome's gene assignments is listed here.
Class: Metabolism > Xenobiotics biodegradation and metabolism

[Reactions]
Chloroacetic acid => Glycolate. Chloroacetic acid + H2O <=> Glycolate + Hydrochloric acid (R05287, EC 3.8.1.2). Catalysed by 2-haloacid dehalogenase: GKN94_00060.
